Organism: Callaeas wilsoni. Proteins placed by automatic annotation (unreviewed entries).

Member: NADP-retinol dehydrogenase (EC 1.1.1.300). Genes: Rdh10 (CALWIL_R10824, A0A7L4L9E5)
  all-trans-retinol + NADP(+) = all-trans-retinal + NADPH + H(+) [RHEA:25033]

Pathway: retinol metabolism (cofactor metabolism) in Callaeas wilsoni.
